Prephenate biosynthesis in Candidatus Sulfurimonas marisnigri

Class: Metabolic intermediate biosynthesis. Proteins placed by automatic annotation (unreviewed entries).

Sub-pathway: prephenate from chorismate
Step 1 of 1: chorismate mutase (EC 5.4.99.5); prephenate dehydratase (EC 4.2.1.51). Genes: pheA (HUE87_02195, A0A7S7M119)
  chorismate = prephenate [RHEA:13897]
  prephenate + H(+) = 3-phenylpyruvate + CO2 + H2O [RHEA:21648]
